Organism: Secale cereale
Source: MapMan bin assignment (PLAZA 5.0)

Genes assigned to this bin (2):
- GWHGASIY029601
- GWHGASIY029536

MapMan bin: Protein modification > glycosylation > N-linked glycosylation > dolichol-phosphate-glucose synthase (ALG5)
Identifier: 18.1.1.3
Parent bin: Protein modification > glycosylation > N-linked glycosylation
